Eefsec
Organism: Mus musculus (translated from human by orthology)
Identifier: Q9JHW4
Protein name: Selenocysteine-specific elongation factor

Regulation collected from pathway and interaction resources:
- Foxp3 (Forkhead box protein P3) regulates transcription of Eefsec [HTRIdb; PMID 20554955]